MapMan bin: Polyamine metabolism > polyamine degradation > FAD-dependent polyamine oxidase activities > peroxisomal polyamine oxidase (PAO2/3/4)
Species: Solanum lycopersicum
Database: MapMan bin assignment (PLAZA 5.0)
Identifier: 8.5.2.2
Parent bin: Polyamine metabolism > polyamine degradation > FAD-dependent polyamine oxidase activities

Genes assigned to this bin (4):
- LOC101252005 (polyamine oxidase 2-like)
- LOC101258232 (probable polyamine oxidase 4)
- LOC101264170 (probable polyamine oxidase 4)
- Solyc12g006370.3
